LPS core biosynthesis in Thiobacillus denitrificans

Class: Bacterial outer membrane biogenesis. Proteins placed by automatic annotation (unreviewed entries).

Member: lipid IVA 3-deoxy-D-manno-octulosonic acid transferase (EC 2.4.99.12). Genes: ABW22_15405 (A0A106BHR6)
  lipid IVA (E. coli) + CMP-3-deoxy-beta-D-manno-octulosonate = alpha-Kdo-(2->6)-lipid IVA (E. coli) + CMP + H(+) [RHEA:28066]
